A KEGG organism pathway
Organism: Oryza glaberrima (African rice) (Eukaryotes > Plants > Monocots > Grass family)
The steps and any description are KEGG's general ones. This genome's genes are matched to them by orthology.

Reaction sequence 1
Step 1: Pectin => Pectate. Pectin + n H2O <=> n Methanol + Pectate (R02362, EC 3.1.1.11). Catalysed by pectinesterase: 127754520, 127754521, 127754654, 127755254, 127755291, 127755350, 127756938, 127760010, 127760418, 127765948, 127767012, 127768297, 127770067, 127772869, 127773013, 127773810, 127777973, 127778793, 127778982, 127779121, 127781494, 127782542, 127783834, 127783836, 127786433.
Step 2: Pectate => Digalacturonate. Pectate + H2O <=> Digalacturonate + Pectate (R02360, EC 3.2.1.15). Catalysed by polygalacturonase: 127753283, 127753896, 127755571, 127755937, 127766213, 127768547, 127778909, 127779333, 127779334, 127780659.
Step 3: Digalacturonate => D-Galacturonate. Digalacturonate + H2O <=> 2 D-Galacturonate (R07413, EC 3.2.1.67). Catalysed by galacturan 1,4-alpha-galacturonidase: 127757967, 127762355, 127775771, 127776023, 127776029, 127776980, 127777891, 127782724, 127784116.

Reaction sequence 2
Step 1: myo-Inositol => D-Glucuronate. myo-Inositol + Oxygen <=> D-Glucuronate + H2O (R01184, EC 1.13.99.1). Catalysed by inositol oxygenase: 127777883.
Step 2: D-Glucuronate <=> D-Glucuronate 1-phosphate. ATP + D-Glucuronate <=> ADP + D-Glucuronate 1-phosphate (R01476, EC 2.7.1.43). Catalysed by glucuronokinase: 127754925.
Step 3: D-Glucuronate 1-phosphate <=> UDP-glucuronate. UTP + D-Glucuronate 1-phosphate <=> Diphosphate + UDP-glucuronate (R01381, EC 2.7.7.64). Catalysed by UDP-sugar pyrophosphorylase: 127777429.

Further reactions
* UDP-glucose <=> UDP-glucuronate. UDP-glucose + H2O + 2 NAD+ <=> UDP-glucuronate + 2 NADH + 2 H+ (R00286, EC 1.1.1.22). Catalysed by UDPglucose 6-dehydrogenase: 127756476, 127757417, 127767044, 127767055, 127767715.
* D-Glucuronate <=> L-Gulonate. L-Gulonate + NADP+ <=> D-Glucuronate + NADPH + H+ (R01481, EC 1.1.1.2). Catalysed by alcohol dehydrogenase (NADP+): 127756716, 127774251, 127776700, 127776708.
* Xylitol <=> D-Xylulose. Xylitol + NAD+ <=> D-Xylulose + NADH + H+ (R01896, EC 1.1.1.14). Catalysed by L-iditol 2-dehydrogenase: 127781093.
* D-Xylulose <=> D-Xylulose 5-phosphate. ATP + D-Xylulose <=> ADP + D-Xylulose 5-phosphate (R01639, EC 2.7.1.17). Catalysed by xylulokinase: 127757728, 127780411.
* D-Glucose 1-phosphate => UDP-glucose. UTP + D-Glucose 1-phosphate <=> Diphosphate + UDP-glucose (R00289, EC 2.7.7.64, 2.7.7.9). Catalysed by UTP--glucose-1-phosphate uridylyltransferase: 127758561, 127761507, 127784483; UDP-sugar pyrophosphorylase: 127777429.
* D-Xylose <=> D-Xylulose (R01432, EC 5.3.1.5). Catalysed by xylose isomerase: 127780401.
* Pectate => D-Galacturonate. Pectate + H2O <=> D-Galacturonate + Pectate (R01982, EC 3.2.1.15, 3.2.1.67). Catalysed by polygalacturonase: 127753283, 127753896, 127755571, 127755937, 127766213, 127768547, 127778909, 127779333, 127779334, 127780659; galacturan 1,4-alpha-galacturonidase: 127757967, 127762355, 127775771, 127776023, 127776029, 127776980, 127777891, 127782724, 127784116.
* Pectate => 4-(4-Deoxy-alpha-D-gluc-4-enuronosyl)-D-galacturonate. Pectate <=> 4-(4-Deoxy-alpha-D-gluc-4-enuronosyl)-D-galacturonate + Pectate (R02361, EC 4.2.2.2). Catalysed by pectate lyase: 127752420, 127756620, 127761212, 127770735, 127774742, 127775866, 127775928, 127776633, 127783296, 127784945.
* D-Ribulose 5-phosphate <=> D-Xylulose 5-phosphate (R01529, EC 5.1.3.1). Catalysed by ribulose-phosphate 3-epimerase: 127766678, 127784062.
* D-Ribulose <=> D-Ribulose 5-phosphate. ATP + D-Ribulose <=> ADP + D-Ribulose 5-phosphate (R01526, EC 2.7.1.47). Catalysed by D-ribulokinase: 127762939; D-ribulokinase: 127778654.

The pathway described above: Pentose and glucuronate interconversions - Oryza glaberrima (African rice)
KEGG pathway ogl00040
Class: Metabolism > Carbohydrate metabolism

Modules complete in this genome
* Pectin degradation (M00081)
* UDP-GlcA biosynthesis, myo-inositol => GlcA => UDP-GlcA (M00994)
